# Histidine metabolism - Antiquaquibacter oligotrophicus
KEGG pathway aog00340
Organism: Antiquaquibacter oligotrophicus (Prokaryotes > Bacteria > Actinomycetota > Antiquaquibacter)
Projected from a reference pathway through KEGG orthologs, so not all of it need apply to this organism.
Class: Metabolism > Amino acid metabolism

Histidine biosynthesis, PRPP => histidine (module M00026, complete in this genome)
1) 5-Phospho-alpha-D-ribose 1-diphosphate <=> 1-(5-Phospho-D-ribosyl)-ATP. 1-(5-Phospho-D-ribosyl)-ATP + Diphosphate <=> ATP + 5-Phospho-alpha-D-ribose 1-diphosphate (R01071, EC 2.4.2.17). Catalysed by ATP phosphoribosyltransferase: hisG (LH407_00260).
2) 1-(5-Phospho-D-ribosyl)-ATP => Phosphoribosyl-AMP. 1-(5-Phospho-D-ribosyl)-ATP + H2O <=> Phosphoribosyl-AMP + Diphosphate (R04035, EC 3.6.1.31). Catalysed by phosphoribosyl-ATP pyrophosphohydrolase: LH407_00255.
3) Phosphoribosyl-AMP => 5-(5-Phospho-D-ribosylaminoformimino)-1-(5-phosphoribosyl)-imidazole-4-carboxamide. Phosphoribosyl-AMP + H2O <=> 5-(5-Phospho-D-ribosylaminoformimino)-1-(5-phosphoribosyl)-imidazole-4-carboxamide (R04037, EC 3.5.4.19). Catalysed by phosphoribosyl-AMP cyclohydrolase: hisI (LH407_00270).
4) 5-(5-Phospho-D-ribosylaminoformimino)-1-(5-phosphoribosyl)-imidazole-4-carboxamide <=> N-(5'-Phospho-D-1'-ribulosylformimino)-5-amino-1-(5''-phospho-D-ribosyl)-4-imidazolecarboxamide (R04640, EC 5.3.1.16). Catalysed by phosphoribosyl isomerase A: priA (LH407_01590).
5) N-(5'-Phospho-D-1'-ribulosylformimino)-5-amino-1-(5''-phospho-D-ribosyl)-4-imidazolecarboxamide => D-erythro-1-(Imidazol-4-yl)glycerol 3-phosphate. N-(5'-Phospho-D-1'-ribulosylformimino)-5-amino-1-(5''-phospho-D-ribosyl)-4-imidazolecarboxamide + L-Glutamine <=> D-erythro-1-(Imidazol-4-yl)glycerol 3-phosphate + 1-(5'-Phosphoribosyl)-5-amino-4-imidazolecarboxamide + L-Glutamate (R04558, EC 4.3.2.10). Catalysed by imidazole glycerol-phosphate synthase subunit HisF: hisF (LH407_00265); imidazole glycerol-phosphate synthase subunit HisH: hisH (LH407_01595).
6) D-erythro-1-(Imidazol-4-yl)glycerol 3-phosphate => 3-(Imidazol-4-yl)-2-oxopropyl phosphate. D-erythro-1-(Imidazol-4-yl)glycerol 3-phosphate <=> 3-(Imidazol-4-yl)-2-oxopropyl phosphate + H2O (R03457, EC 4.2.1.19). Catalysed by imidazoleglycerol-phosphate dehydratase: hisB (LH407_01600).
7) 3-(Imidazol-4-yl)-2-oxopropyl phosphate <=> L-Histidinol phosphate. L-Histidinol phosphate + 2-Oxoglutarate <=> 3-(Imidazol-4-yl)-2-oxopropyl phosphate + L-Glutamate (R03243, EC 2.6.1.9). Catalysed by histidinol-phosphate aminotransferase: LH407_01605, LH407_07150.
8) L-Histidinol phosphate => L-Histidinol. L-Histidinol phosphate + H2O <=> L-Histidinol + Orthophosphate (R03013, EC 3.1.3.15). Catalysed by histidinol-phosphatase: LH407_02655.
9) L-Histidinol => L-Histidinal. L-Histidinol + NAD+ <=> L-Histidinal + NADH + H+ (R03012, EC 1.1.1.23). Catalysed by histidinol dehydrogenase: hisD (LH407_00925).
10) L-Histidinal => L-Histidine. L-Histidinal + H2O + NAD+ <=> L-Histidine + NADH + H+ (R01163, EC 1.1.1.23). Catalysed by histidinol dehydrogenase: hisD.

Further reactions
- Imidazole-4-acetaldehyde => Imidazole-4-acetate. Imidazole-4-acetaldehyde + NAD+ + H2O <=> Imidazole-4-acetate + NADH + H+ (R04065, EC 1.2.1.3). Catalysed by aldehyde dehydrogenase (NAD+): LH407_02035.

Modules complete in this genome
- Histidine biosynthesis, PRPP => histidine (M00026)
